Protoheme biosynthesis in Periconia macrospinosa

Class: Porphyrin-containing compound metabolism. Proteins placed by automatic annotation (unreviewed entries).

Sub-pathway: protoheme from protoporphyrin-IX
Step 1 of 1: protoporphyrin ferrochelatase (EC 4.98.1.1). Genes: DM02DRAFT_596017 (A0A2V1DKN8)
  heme b + 2 H(+) = protoporphyrin IX + Fe(2+) [RHEA:22584]
